cyanide degradation

Organism: Zea mays NC358
Source: MaizeGDB_E2P2_NC358 E2P2 pathway table (computationally predicted pathway/genome database)

Identifier: P401-PWY
Pathway class: Degradation/Utilization/Assimilation - Other
Linked pathways: 3-cyano-L-alanine -> cyanide detoxification I; hydrogen cyanide -> ethylene biosynthesis I (plants)
Evidence in the reference record: experimental
References: PMID 10889265, 16593463, 5784950

Summary (from the reference record of this pathway):
General background: Cyanide is a byproduct of the biosynthesis of the plant hormone ethylene. The oxidation of the immediate precursor of ethylene, i.e. 1-aminocyclopropane-1-carboxylic acid produces cyanide which is converted to β-cyanoalanine [PMID 16593463] which is channeled towards asparagine biosynthesis (see cyanide detoxification I). β-cyanoalanine has also been found to be an effective defense molecule against a variety of predators [PMID 5784950]. About the pathway: Because of the catalytic activity of β-cyanoalanine synthase cyanide does not accumulate in plants but is metabolized and directed towards the formation of L-asparagine. The enzyme catalyzing the formation of the non-protein amino acid beta-cyanoalanine from cysteine and cyanide, i.e. β-cyanoalanine synthase has been partially purified and characterized in spinach and <Arabidopsis thaliana [PMID 10889265].

Reactions in order:
1. L-cysteine + hydrogen cyanide => hydrogen sulfide + 3-cyano-L-alanine + H+ (EC 4.4.1.9; L-3-CYANOALANINE-SYNTHASE-RXN)
   enzyme: L-3-cyanoalanine synthase, encoded by Zm00037ab089180

Genes (1): Zm00037ab089180
